Carotenoid biosynthesis in Paenibacillus thiaminolyticus
Subsystem of 49283.16 (emmamglass/ProbioticsAndWomensHealth), a genome-scale metabolic model of Paenibacillus thiaminolyticus. It holds 3 reactions and 2 genes.
The model file names no subsystems; reactions are grouped by the subsystem or pathway that their identifiers have in BiGG, VMH, KEGG or MetaCyc, so a group may be only a fragment of its pathway.
Identifiers like cep:Cri9333_2198 are KEGG genes, often of other species, which seem to stand in for this genome's matching genes.

1. Zeaxanthin Glucosyltransferase (rxn37127_c), EC 2.4.1.276
   Zeaxanthin + 2 UDP-glucose <-> Zeaxanthin diglucoside + 2 UDP  (cytosol)
   Genes: cep:Cri9333_2198

2. 15-cis-phytoene:plastoquinone oxidoreductase (rxn16496_c), EC 1.3.5.5
   15-cis-Phytoene + Plastoquinone <-> (15Z,9'Z)-di-cis-phytofluene + Plastoquinol  (cytosol)
   Genes: pmw:B2K_35005

3. 15,9'-dicis-phytofluene:plastoquinone oxidoreductase (rxn16497_c), EC 1.3.5.5
   Plastoquinone + (15Z,9'Z)-di-cis-phytofluene <-> Plastoquinol + (6E,10Z,12E,14E,16Z,18E,20E,22Z,26E)-2,6,10,14,19,23,27,31-octamethyldotriaconta-2,6,10,12,14,16,18,20,22,26,30-undecaene  (cytosol)
   Genes: pmw:B2K_35005